Organism: Zea mays CML69
Source: MaizeGDB_E2P2_CML69 E2P2 pathway table (computationally predicted pathway/genome database)

Steps:
1. DIMBOA-β-D-glucoside + H2O => H+ + DIMBOA + β-D-glucopyranose (EC 3.2.1)
   enzyme: enzyme, encoded by Zm00020ab134980, Zm00020ab135000, Zm00020ab417570, Zm00020ab417620, Zm00020ab418000, Zm00020ab425380

Genes (6): Zm00020ab134980, Zm00020ab135000, Zm00020ab417570, Zm00020ab417620, Zm00020ab418000, Zm00020ab425380

Pathway name: DIMBOA-glucoside activation

Identifier: PWY-4441
Pathway class: Metabolite Activation
Evidence in the reference record: computational

Summary (from the reference record of this pathway):
Cyclic hydroxamic acids and particularly their aglycone forms have been reported to be involved in the defense of plants against a wide range of pathogens and insects. The aglycone forms are autotoxic and are generally found stored in plants in their 2-O-β-D-glucoside form. The toxic aglycone is enzymatically released by the action of β-glucosidases (the origin of which can be from the compromised plant or the pathogen itself).
